Ribosome 50S subunit in Labrys KNU-23

Genome GCF_008330945.1 (Alphaproteobacteria); 32 of 33 orthologous groups present.

- RplA, Ribosomal protein L1 (COG0081): FZC33_RS31300 (WP_149254704.1, 232 aa)
- RplB, Ribosomal protein L2 (COG0090): FZC33_RS31370 (WP_149254712.1, 277 aa)
- RplC, Ribosomal protein L3 (COG0087): FZC33_RS31355 (WP_149254709.1, 234 aa)
- RplD, Ribosomal protein L4 (COG0088): FZC33_RS31360 (WP_149254710.1, 206 aa)
- RplE, Ribosomal protein L5 (COG0094): FZC33_RS31415 (WP_149254719.1, 195 aa)
- RplF, Ribosomal protein L6P/L9E (COG0097): FZC33_RS31430 (WP_149254720.1, 177 aa)
- RplJ, Ribosomal protein L10 (COG0244): FZC33_RS31310 (WP_068297481.1, 172 aa)
- RplK, Ribosomal protein L11 (COG0080): FZC33_RS31295 (WP_149254703.1, 143 aa)
- RplL, Ribosomal protein L7/L12 (COG0222): FZC33_RS31315 (WP_068297478.1, 125 aa)
- RplM, Ribosomal protein L13 (COG0102): FZC33_RS12345 (WP_149251315.1, 153 aa)
- RplN, Ribosomal protein L14 (COG0093): FZC33_RS31405 (WP_149254717.1, 122 aa)
- RplO, Ribosomal protein L15 (COG0200): FZC33_RS31450 (WP_149254723.1, 159 aa)
- RplP, Ribosomal protein L16/L10AE (COG0197): FZC33_RS31390 (WP_149254714.1, 137 aa)
- RplQ, Ribosomal protein L17 (COG0203): FZC33_RS31480 (WP_149254727.1, 138 aa)
- RplR, Ribosomal protein L18 (COG0256): FZC33_RS31435 (WP_149254721.1, 120 aa)
- RplS, Ribosomal protein L19 (COG0335): FZC33_RS20725 (WP_149252796.1, 122 aa)
- RplT, Ribosomal protein L20 (COG0292): FZC33_RS25060 (WP_068297422.1, 117 aa)
- RplU, Ribosomal protein L21 (COG0261): FZC33_RS21295 (WP_149252893.1, 219 aa)
- RplV, Ribosomal protein L22 (COG0091): FZC33_RS31380 (WP_068292065.1, 126 aa)
- RplW, Ribosomal protein L23 (COG0089): FZC33_RS31365 (WP_149254711.1, 98 aa)
- RplX, Ribosomal protein L24 (COG0198): FZC33_RS31410 (WP_149254718.1, 105 aa)
- RplY, Ribosomal protein L25 (general stress protein Ctc) (COG1825): FZC33_RS28410 (WP_149254188.1, 206 aa)
- RpmA, Ribosomal protein L27 (COG0211): FZC33_RS21300 (WP_149252894.1, 89 aa)
- RpmB, Ribosomal protein L28 (COG0227): FZC33_RS21325 (WP_149252899.1, 96 aa)
- RpmC, Ribosomal protein L29 (COG0255): FZC33_RS31395 (WP_149254715.1, 67 aa)
- RpmD, Ribosomal protein L30/L7E (COG1841): FZC33_RS31445 (WP_068292106.1, 63 aa)
- RpmE, Ribosomal protein L31 (COG0254): FZC33_RS16270 (WP_068285651.1, 75 aa)
- RpmF, Ribosomal protein L32 (COG0333): FZC33_RS20005 (WP_068294749.1, 61 aa)
- RpmG, Ribosomal protein L33 (COG0267): FZC33_RS10360 (WP_068297055.1, 55 aa)
- RpmH, Ribosomal protein L34 (COG0230): FZC33_RS25505 (WP_082980037.1, 44 aa)
- RpmI, Ribosomal protein L35 (COG0291): FZC33_RS25055 (WP_068297425.1, 66 aa)
- RpmJ, Ribosomal protein L36 (COG0257): FZC33_RS21075 (WP_068283257.1, 41 aa)
Not found in this genome: RplI (COG0359)
